EMBL GEMs Sulfitobacter pseudonitzschiae SMR1: Citric Acid Cycle
Organism: Sulfitobacter pseudonitzschiae SMR1
9 reactions and 9 genes.
The model file names no subsystems; reactions are grouped by the subsystem or pathway that their identifiers have in BiGG, VMH, KEGG or MetaCyc, so a group may be only a fragment of its pathway.

1. Oxoglutarate dehydrogenase (dihydrolipoamide S-succinyltransferase), EC 2.3.1.61
   CoA + S Succinyldihydrolipoamide => Succinyl-CoA + Dihydrolipoamide  (cytosol)
   Genes: WP_089419313.1

2. Succinyl-CoA synthetase (ADP-forming), EC 6.2.1.5
   ATP + CoA + Succinate <=> ADP + Phosphate + Succinyl-CoA  (cytosol)
   Genes: WP_089419316.1 and WP_089419318.1

3. Fumarase, EC 4.2.1.2
   Fumarate + H2O <=> L-Malate  (cytosol)
   Genes: WP_089420189.1

4. Malate dehydrogenase, EC 1.1.1.37
   L-Malate + NAD+ <=> H+ + NADH + Oxaloacetate  (cytosol)
   Genes: WP_089419320.1

5. Citrate synthase, EC 2.3.3.3
   Acetyl-CoA + H2O + Oxaloacetate => Citrate + CoA + H+  (cytosol)
   Genes: WP_089420484.1

6. Aconitase, EC 4.2.1.3
   Citrate <=> Isocitrate  (cytosol)
   Genes: WP_089419860.1

7. Aconitase (half-reaction B, Isocitrate hydro-lyase), EC 4.2.1.3
   Cis-Aconitate + H2O <=> Isocitrate  (cytosol)
   Genes: WP_089419860.1

8. Isocitrate dehydrogenase (NADP), EC 1.1.1.42
   Isocitrate + NADP+ <=> 2-Oxoglutarate + CO2 + NADPH  (cytosol)
   Genes: WP_089419278.1 or WP_089420302.1

9. Aconitase (half-reaction A, Citrate hydro-lyase), EC 4.2.1.3
   Citrate <=> Cis-Aconitate + H2O  (cytosol)
   Genes: WP_089419860.1

Genes: WP_089419860.1, WP_089419313.1, WP_089420484.1, WP_089420189.1, WP_089419278.1, WP_089420302.1, WP_089419320.1, WP_089419316.1, WP_089419318.1